Non-phosphorylated Entner-Doudoroff pathway in Anoxybacillus flavithermus WK1

Genome GCF_000019045.1 (Bacilli); 2 of 11 orthologous groups present.

- Gad, Gluconate dehydratase (COG4948; EC 4.2.1.39): AFLV_RS06275 (WP_041638266.1, 381 aa), AFLV_RS07000 (WP_041638335.1, 373 aa)
  D-gluconate = 2-dehydro-3-deoxy-D-gluconate + H2O
- GarK, Glycerate 2-kinase (COG1929; EC 2.7.1.165): AFLV_RS06150 (WP_012574785.1, 373 aa)
  (R)-glycerate + ATP = (2R)-2-phosphoglycerate + ADP + H(+)
Not found in this genome: Gdh (COG1063), Gld (COG2303), Gnl (COG3386), GntK (COG3265), GntF (COG1070), CutA (COG1529), CutB (COG1319), CutC (COG2080), GckA (COG2379)
